EMBL GEMs Pseudaminobacter manganicus JH 7: Glycerophospholipid metabolism
Organism: Pseudaminobacter manganicus JH 7
145 reactions and 20 genes.
The model file names no subsystems; reactions are grouped by the subsystem or pathway that their identifiers have in BiGG, VMH, KEGG or MetaCyc, so a group may be only a fragment of its pathway.

1. Acyl-(acyl carrier protein):phosphate acyltransferase (C12:0)
   Dodecanoyl-ACP (n-C12:0ACP) + H+ + Phosphate → Acyl carrier protein + Dodecanoly-phosphate (n-C12:0)  (cytosol)
   Genes: WP_080917819.1 or (WP_006203723.1 and WP_080917819.1)

2. Acyl-phosphate:glycerol-3-phosphate acyltransferase (C12:0)
   Dodecanoly-phosphate (n-C12:0) + Glycerol 3-phosphate → 1-dodecanoyl-sn-glycerol 3-phosphate + H+ + Phosphate  (cytosol)
   Genes: WP_080921835.1

3. 1-tetradecanoyl-sn-glycerol 3-phosphate O-acyltransferase (n-C12:0), EC 2.3.1.51
   1-dodecanoyl-sn-glycerol 3-phosphate + Dodecanoyl-ACP (n-C12:0ACP) → Acyl carrier protein + 1,2-didodecanoyl-sn-glycerol 3-phosphate  (cytosol)
   Genes: WP_080919050.1 or WP_080920367.1

4. CDP-diacylglycerol synthetase (n-C12:0), EC 2.7.7.41
   CTP + H+ + 1,2-didodecanoyl-sn-glycerol 3-phosphate → CDP-1,2-didodecanoylglycerol + Diphosphate  (cytosol)
   Genes: WP_080921929.1

5. Phosphatidylglycerol synthase (n-C12:0), EC 2.7.8.5
   CDP-1,2-didodecanoylglycerol + Glycerol 3-phosphate → CMP + H+ + Phosphatidylglycerophosphate (didodecanoyl, n-C12:0)  (cytosol)
   Genes: WP_080921862.1 or WP_080921937.1

6. Phosphatidylserine syntase (n-C12:0), EC 2.7.8.8
   CDP-1,2-didodecanoylglycerol + L-Serine → CMP + H+ + Phosphatidylserine (didodecanoyl, n-C12:0)  (cytosol)

7. Phosphatidylserine decarboxylase (n-C12:0), EC 4.1.1.65
   H+ + Phosphatidylserine (didodecanoyl, n-C12:0) → CO2 + Phosphatidylethanolamine (didodecanoyl, n-C12:0)  (cytosol)
   Genes: WP_080921631.1

8. Acylphosphatase (C12:0)
   Dodecanoly-phosphate (n-C12:0) + H2O → Dodecanoate (n-C12:0) + 2 H+ + Phosphate  (cytosol)
   Genes: WP_080920400.1

9. 2-acyl-glycerophospho-ethanolamine acyltransferase (n-C12:0)
   2-Acyl-sn-glycero-3-phosphoethanolamine (n-C12:0) + ATP + Dodecanoate (n-C12:0) → AMP + Phosphatidylethanolamine (didodecanoyl, n-C12:0) + Diphosphate  (cytosol)
   Genes: WP_080921524.1

10. 2-acyl-glycerophospho-glycerol acyltransferase (n-C12:0)
   2-Acyl-sn-glycero-3-phosphoglycerol (n-C12:0) + ATP + Dodecanoate (n-C12:0) → AMP + Phosphatidylglycerol (didodecanoyl, n-C12:0) + Diphosphate  (cytosol)
   Genes: WP_080921524.1

11. Acyl-(acyl carrier protein):phosphate acyltransferase (C14:0)
   H+ + Myristoyl-ACP (n-C14:0ACP) + Phosphate → Acyl carrier protein + Tetradecanoyl-phosphate (n-C14:0)  (cytosol)
   Genes: WP_080917819.1 or (WP_006203723.1 and WP_080917819.1)

12. Acyl-phosphate:glycerol-3-phosphate acyltransferase (C14:0)
   Glycerol 3-phosphate + Tetradecanoyl-phosphate (n-C14:0) → 1-tetradecanoyl-sn-glycerol 3-phosphate + H+ + Phosphate  (cytosol)
   Genes: WP_080921835.1

13. 1-tetradecanoyl-sn-glycerol 3-phosphate O-acyltransferase (n-C14:0), EC 2.3.1.51
   1-tetradecanoyl-sn-glycerol 3-phosphate + Myristoyl-ACP (n-C14:0ACP) → Acyl carrier protein + 1,2-ditetradecanoyl-sn-glycerol 3-phosphate  (cytosol)
   Genes: WP_080919050.1 or WP_080920367.1

14. CDP-diacylglycerol synthetase (n-C14:0), EC 2.7.7.41
   CTP + H+ + 1,2-ditetradecanoyl-sn-glycerol 3-phosphate → CDP-1,2-ditetradecanoylglycerol + Diphosphate  (cytosol)
   Genes: WP_080921929.1

15. Phosphatidylglycerol synthase (n-C14:0)
   CDP-1,2-ditetradecanoylglycerol + Glycerol 3-phosphate → CMP + H+ + Phosphatidylglycerophosphate (ditetradecanoyl, n-C14:0)  (cytosol)
   Genes: WP_080921862.1 or WP_080921937.1

16. Phosphatidylserine syntase (n-C14:0)
   CDP-1,2-ditetradecanoylglycerol + L-Serine → CMP + H+ + Phosphatidylserine (ditetradecanoyl, n-C14:0)  (cytosol)

17. Phosphatidylserine decarboxylase (n-C14:0)
   H+ + Phosphatidylserine (ditetradecanoyl, n-C14:0) → CO2 + Phosphatidylethanolamine (ditetradecanoyl, n-C14:0)  (cytosol)
   Genes: WP_080921631.1

18. Acylphosphatase (C14:0)
   H2O + Tetradecanoyl-phosphate (n-C14:0) → 2 H+ + Phosphate + Tetradecanoate (n-C14:0)  (cytosol)
   Genes: WP_080920400.1

19. 2-acyl-glycerophospho-ethanolamine acyltransferase (n-C14:0)
   2-Acyl-sn-glycero-3-phosphoethanolamine (n-C14:0) + ATP + Tetradecanoate (n-C14:0) → AMP + Phosphatidylethanolamine (ditetradecanoyl, n-C14:0) + Diphosphate  (cytosol)
   Genes: WP_080921524.1

20. 2-acyl-glycerophospho-glycerol acyltransferase (n-C14:0)
   2-Acyl-sn-glycero-3-phosphoglycerol (n-C14:0) + ATP + Tetradecanoate (n-C14:0) → AMP + Phosphatidylglycerol (ditetradecanoyl, n-C14:0) + Diphosphate  (cytosol)
   Genes: WP_080921524.1

21. Acyl-(acyl carrier protein):phosphate acyltransferase (C14:1)
   H+ + Phosphate + Cis-tetradec-7-enoyl-[acyl-carrier protein] (n-C14:1) → Acyl carrier protein + Tetradecanoyl-phosphate (n-C14:1)  (cytosol)
   Genes: WP_080917819.1 or (WP_006203723.1 and WP_080917819.1)

22. Acyl-phosphate:glycerol-3-phosphate acyltransferase (C14:1)
   Glycerol 3-phosphate + Tetradecanoyl-phosphate (n-C14:1) → 1-tetradec-7-enoyl-sn-glycerol 3-phosphate + H+ + Phosphate  (cytosol)
   Genes: WP_080921835.1

23. 1-tetradec-7-enoyl-sn-glycerol 3-phosphate O-acyltransferase (n-C14:1), EC 2.3.1.51
   1-tetradec-7-enoyl-sn-glycerol 3-phosphate + Cis-tetradec-7-enoyl-[acyl-carrier protein] (n-C14:1) → Acyl carrier protein + 1,2-ditetradec-7-enoyl-sn-glycerol 3-phosphate  (cytosol)
   Genes: WP_080919050.1

24. CDP-diacylglycerol synthetase (n-C14:1), EC 2.7.7.41
   CTP + H+ + 1,2-ditetradec-7-enoyl-sn-glycerol 3-phosphate → CDP-1,2-ditetradec-7-enoylglycerol + Diphosphate  (cytosol)
   Genes: WP_080921929.1

25. Phosphatidylglycerol synthase (n-C14:1)
   CDP-1,2-ditetradec-7-enoylglycerol + Glycerol 3-phosphate → CMP + H+ + Phosphatidylglycerophosphate (ditetradec-7-enoyl, n-C14:1)  (cytosol)
   Genes: WP_080921862.1 or WP_080921937.1

26. Phosphatidylserine syntase (n-C14:1)
   CDP-1,2-ditetradec-7-enoylglycerol + L-Serine → CMP + H+ + Phosphatidylserine (ditetradec-7-enoyl, n-C14:1)  (cytosol)

27. Phosphatidylserine decarboxylase (n-C14:1)
   H+ + Phosphatidylserine (ditetradec-7-enoyl, n-C14:1) → CO2 + Phosphatidylethanolamine (ditetradec-7-enoyl, n-C14:1)  (cytosol)
   Genes: WP_080921631.1

28. Acylphosphatase (C14:1)
   H2O + Tetradecanoyl-phosphate (n-C14:1) → 2 H+ + Phosphate + Tetradecenoate (n-C14:1)  (cytosol)
   Genes: WP_080920400.1

29. 2-acyl-glycerophospho-ethanolamine acyltransferase (n-C14:1)
   2-Acyl-sn-glycero-3-phosphoethanolamine (n-C14:1) + ATP + Tetradecenoate (n-C14:1) → AMP + Phosphatidylethanolamine (ditetradec-7-enoyl, n-C14:1) + Diphosphate  (cytosol)
   Genes: WP_080921524.1

30. 2-acyl-glycerophospho-glycerol acyltransferase (n-C14:1)
   2-Acyl-sn-glycero-3-phosphoglycerol (n-C14:1) + ATP + Tetradecenoate (n-C14:1) → AMP + Phosphatidylglycerol (ditetradec-7-enoyl, n-C14:1) + Diphosphate  (cytosol)
   Genes: WP_080921524.1

31. Acyl-(acyl carrier protein):phosphate acyltransferase (C16:0)
   H+ + Palmitoyl-ACP (n-C16:0ACP) + Phosphate → Acyl carrier protein + Hexadecanoyl-phosphate (n-C16:0)  (cytosol)
   Genes: WP_080917819.1 or (WP_006203723.1 and WP_080917819.1)

32. Acyl-phosphate:glycerol-3-phosphate acyltransferase (C16:0)
   Glycerol 3-phosphate + Hexadecanoyl-phosphate (n-C16:0) → 1-hexadecanoyl-sn-glycerol 3-phosphate + H+ + Phosphate  (cytosol)
   Genes: WP_080921835.1

33. 1-hexadecanoyl-sn-glycerol 3-phosphate O-acyltransferase (n-C16:0), EC 2.3.1.51
   1-hexadecanoyl-sn-glycerol 3-phosphate + Palmitoyl-ACP (n-C16:0ACP) → Acyl carrier protein + 1,2-dihexadecanoyl-sn-glycerol 3-phosphate  (cytosol)
   Genes: WP_080919050.1 or WP_080920367.1

34. CDP-diacylglycerol synthetase (n-C16:0), EC 2.7.7.41
   CTP + H+ + 1,2-dihexadecanoyl-sn-glycerol 3-phosphate → CDP-1,2-dihexadecanoylglycerol + Diphosphate  (cytosol)
   Genes: WP_080921929.1

35. CDPPT160
   CDP-1,2-dihexadecanoylglycerol + Myo-Inositol → CMP + H+ + Phosphatidyl 1D myo inositol  (cytosol)

36. Phosphatidylglycerol synthase (n-C16:0), EC 2.7.8.5
   CDP-1,2-dihexadecanoylglycerol + Glycerol 3-phosphate → CMP + H+ + Phosphatidylglycerophosphate (dihexadecanoyl, n-C16:0)  (cytosol)
   Genes: WP_080921862.1 or WP_080921937.1

37. Phosphatidylserine syntase (n-C16:0), EC 2.7.8.8
   CDP-1,2-dihexadecanoylglycerol + L-Serine → CMP + H+ + Phosphatidylserine (dihexadecanoyl, n-C16:0)  (cytosol)
   Genes: WP_080921525.1

38. Phosphatidylserine decarboxylase (n-C16:0), EC 4.1.1.65
   H+ + Phosphatidylserine (dihexadecanoyl, n-C16:0) → CO2 + Phosphatidylethanolamine (dihexadecanoyl, n-C16:0)  (cytosol)
   Genes: WP_080921631.1

39. Phosphatidate phosphatase (n-C16:0), EC 3.1.3.4
   H2O + 1,2-dihexadecanoyl-sn-glycerol 3-phosphate → 1,2-Diacyl-sn-glycerol (dihexadecanoyl, n-C16:0) + Phosphate  (cytosol)
   Genes: WP_080920995.1

40. Diacylglycerol kinase (n-C16:0), EC 2.7.1.107
   1,2-Diacyl-sn-glycerol (dihexadecanoyl, n-C16:0) + ATP → ADP + H+ + 1,2-dihexadecanoyl-sn-glycerol 3-phosphate  (cytosol)
   Genes: WP_080919326.1

41. Acylphosphatase (C16:0)
   H2O + Hexadecanoyl-phosphate (n-C16:0) → 2 H+ + Hexadecanoate (n-C16:0) + Phosphate  (cytosol)
   Genes: WP_080920400.1

42. 2-acyl-glycerophospho-ethanolamine acyltransferase (n-C16:0), EC 2.3.1.40
   2-Acyl-sn-glycero-3-phosphoethanolamine (n-C16:0) + ATP + Hexadecanoate (n-C16:0) → AMP + Phosphatidylethanolamine (dihexadecanoyl, n-C16:0) + Diphosphate  (cytosol)
   Genes: WP_080921524.1

43. 2-acyl-glycerophospho-glycerol acyltransferase (n-C16:0)
   2-Acyl-sn-glycero-3-phosphoglycerol (n-C16:0) + ATP + Hexadecanoate (n-C16:0) → AMP + Phosphatidylglycerol (dihexadecanoyl, n-C16:0) + Diphosphate  (cytosol)
   Genes: WP_080921524.1

44. Acyl-(acyl carrier protein):phosphate acyltransferase (C16:1)
   H+ + Cis-hexadec-9-enoyl-[acyl-carrier protein] (n-C16:1) + Phosphate → Acyl carrier protein + Hexadecanoyl-phosphate (n-C16:1)  (cytosol)
   Genes: WP_080917819.1 or (WP_006203723.1 and WP_080917819.1)

45. Acyl-phosphate:glycerol-3-phosphate acyltransferase (C16:1)
   Glycerol 3-phosphate + Hexadecanoyl-phosphate (n-C16:1) → 1-hexadec-9-enoyl-sn-glycerol 3-phosphate + H+ + Phosphate  (cytosol)
   Genes: WP_080921835.1

46. 1-hexadec-7-enoyl-sn-glycerol 3-phosphate O-acyltransferase (n-C16:1), EC 2.3.1.51
   1-hexadec-9-enoyl-sn-glycerol 3-phosphate + Cis-hexadec-9-enoyl-[acyl-carrier protein] (n-C16:1) → Acyl carrier protein + 1,2-dihexadec-9-enoyl-sn-glycerol 3-phosphate  (cytosol)
   Genes: WP_080919050.1 or WP_080920367.1

47. CDP-diacylglycerol synthetase (n-C16:1), EC 2.7.7.41
   CTP + H+ + 1,2-dihexadec-9-enoyl-sn-glycerol 3-phosphate → CDP-1,2-dihexadec-9-enoylglycerol + Diphosphate  (cytosol)
   Genes: WP_080921929.1

48. Phosphatidylglycerol synthase (n-C16:1), EC 2.7.8.5
   CDP-1,2-dihexadec-9-enoylglycerol + Glycerol 3-phosphate → CMP + H+ + Phosphatidylglycerophosphate (dihexadec-9-enoyl, n-C16:1)  (cytosol)
   Genes: WP_080921862.1 or WP_080921937.1

49. Phosphatidylserine syntase (n-C16:1), EC 2.7.8.8
   CDP-1,2-dihexadec-9-enoylglycerol + L-Serine → CMP + H+ + Phosphatidylserine (dihexadec-9-enoyl, n-C16:1)  (cytosol)

50. Phosphatidylserine decarboxylase (n-C16:1), EC 4.1.1.65
   H+ + Phosphatidylserine (dihexadec-9-enoyl, n-C16:1) → CO2 + Phosphatidylethanolamine (dihexadec-9enoyl, n-C16:1)  (cytosol)
   Genes: WP_080921631.1

51. Acylphosphatase (C16:1)
   H2O + Hexadecanoyl-phosphate (n-C16:1) → 2 H+ + Hexadecenoate (n-C16:1) + Phosphate  (cytosol)
   Genes: WP_080920400.1

52. 2-acyl-glycerophospho-ethanolamine acyltransferase (n-C16:1)
   2-Acyl-sn-glycero-3-phosphoethanolamine (n-C16:1) + ATP + Hexadecenoate (n-C16:1) → AMP + Phosphatidylethanolamine (dihexadec-9enoyl, n-C16:1) + Diphosphate  (cytosol)
   Genes: WP_080921524.1

53. 2-acyl-glycerophospho-glycerol acyltransferase (n-C16:1)
   2-Acyl-sn-glycero-3-phosphoglycerol (n-C16:1) + ATP + Hexadecenoate (n-C16:1) → AMP + Phosphatidylglycerol (dihexadec-9-enoyl, n-C16:1) + Diphosphate  (cytosol)
   Genes: WP_080921524.1

54. Acyl-(acyl carrier protein):phosphate acyltransferase (C18:0)
   H+ + Octadecanoyl-ACP (n-C18:0ACP) + Phosphate → Acyl carrier protein + Octadecanoyl-phosphate (n-C18:0)  (cytosol)
   Genes: WP_080917819.1 or (WP_006203723.1 and WP_080917819.1)

55. Acyl-phosphate:glycerol-3-phosphate acyltransferase (C18:0)
   Glycerol 3-phosphate + Octadecanoyl-phosphate (n-C18:0) → 1-octadecanoyl-sn-glycerol 3-phosphate + H+ + Phosphate  (cytosol)
   Genes: WP_080921835.1

56. 1-octadecanoyl-sn-glycerol 3-phosphate O-acyltransferase (n-C18:0), EC 2.3.1.51
   1-octadecanoyl-sn-glycerol 3-phosphate + Octadecanoyl-ACP (n-C18:0ACP) → Acyl carrier protein + 1,2-dioctadecanoyl-sn-glycerol 3-phosphate  (cytosol)
   Genes: WP_080919050.1 or WP_080920367.1

57. CDP-diacylglycerol synthetase (n-C18:0), EC 2.7.7.41
   CTP + H+ + 1,2-dioctadecanoyl-sn-glycerol 3-phosphate → CDP-1,2-dioctadecanoylglycerol + Diphosphate  (cytosol)
   Genes: WP_080921929.1

58. Phosphatidylglycerol synthase (n-C18:0), EC 2.7.8.5
   CDP-1,2-dioctadecanoylglycerol + Glycerol 3-phosphate → CMP + H+ + Phosphatidylglycerophosphate (dioctadecanoyl, n-C18:0)  (cytosol)
   Genes: WP_080921862.1 or WP_080921937.1

59. Phosphatidylserine syntase (n-C18:0), EC 2.7.8.8
   CDP-1,2-dioctadecanoylglycerol + L-Serine → CMP + H+ + Phosphatidylserine (dioctadecanoyl, n-C18:0)  (cytosol)
   Genes: WP_080921525.1

60. Phosphatidylserine decarboxylase (n-C18:0), EC 4.1.1.65
   H+ + Phosphatidylserine (dioctadecanoyl, n-C18:0) → CO2 + Phosphatidylethanolamine (dioctadecanoyl, n-C18:0)  (cytosol)
   Genes: WP_080921631.1

61. Acylphosphatase (C18:0)
   H2O + Octadecanoyl-phosphate (n-C18:0) → 2 H+ + Octadecanoate (n-C18:0) + Phosphate  (cytosol)
   Genes: WP_080920400.1

62. 2-acyl-glycerophospho-ethanolamine acyltransferase (n-C18:0), EC 2.3.1.40
   2-Acyl-sn-glycero-3-phosphoethanolamine (n-C18:0) + ATP + Octadecanoate (n-C18:0) → AMP + Phosphatidylethanolamine (dioctadecanoyl, n-C18:0) + Diphosphate  (cytosol)
   Genes: WP_080921524.1

63. 2-acyl-glycerophospho-glycerol acyltransferase (n-C18:0)
   2-Acyl-sn-glycero-3-phosphoglycerol (n-C18:0) + ATP + Octadecanoate (n-C18:0) → AMP + Phosphatidylglycerol (dioctadecanoyl, n-C18:0) + Diphosphate  (cytosol)
   Genes: WP_080921524.1

64. Acyl-(acyl carrier protein):phosphate acyltransferase (C18:1)
   H+ + Cis-octadec-11-enoyl-[acyl-carrier protein] (n-C18:1) + Phosphate → Acyl carrier protein + Octadecanoyl-phosphate (n-C18:1)  (cytosol)
   Genes: WP_080917819.1 or (WP_006203723.1 and WP_080917819.1)

65. Acyl-phosphate:glycerol-3-phosphate acyltransferase (C18:1)
   Glycerol 3-phosphate + Octadecanoyl-phosphate (n-C18:1) → 1-octadec-11-enoyl-sn-glycerol 3-phosphate + H+ + Phosphate  (cytosol)
   Genes: WP_080921835.1

66. 1-octadec-7-enoyl-sn-glycerol 3-phosphate O-acyltransferase (n-C18:1), EC 2.3.1.51
   1-octadec-11-enoyl-sn-glycerol 3-phosphate + Cis-octadec-11-enoyl-[acyl-carrier protein] (n-C18:1) → Acyl carrier protein + 1,2-dioctadec-11-enoyl-sn-glycerol 3-phosphate  (cytosol)
   Genes: WP_080919050.1 or WP_080920367.1

67. CDP-diacylglycerol synthetase (n-C18:1), EC 2.7.7.41
   CTP + H+ + 1,2-dioctadec-11-enoyl-sn-glycerol 3-phosphate → CDP-1,2-dioctadec-11-enoylglycerol + Diphosphate  (cytosol)
   Genes: WP_080921929.1

68. Phosphatidylglycerol synthase (n-C18:1), EC 2.7.8.5
   CDP-1,2-dioctadec-11-enoylglycerol + Glycerol 3-phosphate → CMP + H+ + Phosphatidylglycerophosphate (dioctadec-11-enoyl, n-C18:1)  (cytosol)
   Genes: WP_080921862.1 or WP_080921937.1

69. Phosphatidylserine syntase (n-C18:1), EC 2.7.8.8
   CDP-1,2-dioctadec-11-enoylglycerol + L-Serine → CMP + H+ + Phosphatidylserine (dioctadec-11-enoyl, n-C18:1)  (cytosol)

70. Phosphatidylserine decarboxylase (n-C18:1), EC 4.1.1.65
   H+ + Phosphatidylserine (dioctadec-11-enoyl, n-C18:1) → CO2 + Phosphatidylethanolamine (dioctadec-11-enoyl, n-C18:1)  (cytosol)
   Genes: WP_080921631.1

71. Acylphosphatase (C18:1)
   H2O + Octadecanoyl-phosphate (n-C18:1) → 2 H+ + Octadecenoate (n-C18:1) + Phosphate  (cytosol)
   Genes: WP_080920400.1

72. 2-acyl-glycerophospho-ethanolamine acyltransferase (n-C18:1)
   2-Acyl-sn-glycero-3-phosphoethanolamine (n-C18:1) + ATP + Octadecenoate (n-C18:1) → AMP + Phosphatidylethanolamine (dioctadec-11-enoyl, n-C18:1) + Diphosphate  (cytosol)
   Genes: WP_080921524.1

73. 2-acyl-glycerophospho-glycerol acyltransferase (n-C18:1)
   2-Acyl-sn-glycero-3-phosphoglycerol (n-C18:1) + ATP + Octadecenoate (n-C18:1) → AMP + Phosphatidylglycerol (dioctadec-11-enoyl, n-C18:1) + Diphosphate  (cytosol)
   Genes: WP_080921524.1

74. Aldose reductase (acetol)
   Acetol + H+ + NADH → (R)-Propane-1,2-diol + NAD+  (cytosol)
   Genes: WP_080919812.1

75. Glycerophosphodiester phosphodiesterase (Glycerophosphocholine), EC 3.1.4.46
   Sn-Glycero-3-phosphocholine + H2O → Choline + Glycerol 3-phosphate + H+  (cytosol)
   Genes: WP_080921819.1

76. Glycerol-3-phosphate dehydrogenase (NAD), EC 1.1.1.94
   Glycerol 3-phosphate + NAD+ ⇌ Dihydroxyacetone phosphate + H+ + NADH  (cytosol)
   Genes: WP_080918086.1

77. Glycerophosphodiester phosphodiesterase (Glycerophosphoserine), EC 3.1.4.46
   Glycerophosphoserine + H2O → Glycerol 3-phosphate + H+ + L-Serine  (cytosol)
   Genes: WP_080921819.1

78. Glycerophosphodiester phosphodiesterase (Glycerophosphoinositol), EC 3.1.4.44
   Sn-Glycero-3-phospho-1-inositol + H2O → Glycerol 3-phosphate + H+ + Myo-Inositol  (cytosol)
   Genes: WP_080921819.1

79. Lysophospholipase L2 (2-acylglycerophosphotidate, n-C12:0), EC 3.1.1.5
   2-dodecanoyl-sn-glycerol 3-phosphate + H2O → Dodecanoate (n-C12:0) + Glycerol 3-phosphate + 2 H+  (cytosol)
   Genes: WP_080918216.1

80. Lysophospholipase L2 (2-acylglycerophosphotidate, n-C14:0), EC 3.1.1.5
   2-tetradecanoyl-sn-glycerol 3-phosphate + H2O → Glycerol 3-phosphate + 2 H+ + Tetradecanoate (n-C14:0)  (cytosol)
   Genes: WP_080918216.1

81. Lysophospholipase L2 (2-acylglycerophosphotidate, n-C14:1), EC 3.1.1.5
   2-tetradec-7-enoyl-sn-glycerol 3-phosphate + H2O → Glycerol 3-phosphate + 2 H+ + Tetradecenoate (n-C14:1)  (cytosol)
   Genes: WP_080918216.1

82. Lysophospholipase L2 (2-acylglycerophosphotidate, n-C16:0), EC 3.1.1.5
   2-hexadecanoyl-sn-glycerol 3-phosphate + H2O → Glycerol 3-phosphate + 2 H+ + Hexadecanoate (n-C16:0)  (cytosol)
   Genes: WP_080918216.1

83. Lysophospholipase L2 (2-acylglycerophosphotidate, n-C16:1)
   2-hexadec-9-enoyl-sn-glycerol 3-phosphate + H2O → Glycerol 3-phosphate + 2 H+ + Hexadecenoate (n-C16:1)  (cytosol)
   Genes: WP_080918216.1

84. Lysophospholipase L2 (2-acylglycerophosphotidate, n-C18:0), EC 3.1.1.5
   2-octadecanoyl-sn-glycerol 3-phosphate + H2O → Glycerol 3-phosphate + 2 H+ + Octadecanoate (n-C18:0)  (cytosol)
   Genes: WP_080918216.1

85. Lysophospholipase L2 (2-acylglycerophosphotidate, n-C18:1)
   2-octadec-11-enoyl-sn-glycerol 3-phosphate + H2O → Glycerol 3-phosphate + 2 H+ + Octadecenoate (n-C18:1)  (cytosol)
   Genes: WP_080918216.1

86. Lysophospholipase L2 (2-acylglycerophosphoethanolamine, n-C12:0)
   2-Acyl-sn-glycero-3-phosphoethanolamine (n-C12:0) + H2O → Dodecanoate (n-C12:0) + Sn-Glycero-3-phosphoethanolamine + H+  (cytosol)
   Genes: WP_080918216.1

87. Glycerophosphodiester phosphodiesterase (Glycerophosphoethanolamine), EC 3.1.4.46
   Sn-Glycero-3-phosphoethanolamine + H2O → Ethanolamine + Glycerol 3-phosphate + H+  (cytosol)
   Genes: WP_080921819.1

88. Lysophospholipase L2 (2-acylglycerophosphoethanolamine, n-C14:0)
   2-Acyl-sn-glycero-3-phosphoethanolamine (n-C14:0) + H2O → Sn-Glycero-3-phosphoethanolamine + H+ + Tetradecanoate (n-C14:0)  (cytosol)
   Genes: WP_080918216.1

89. Lysophospholipase L2 (2-acylglycerophosphoethanolamine, n-C14:1)
   2-Acyl-sn-glycero-3-phosphoethanolamine (n-C14:1) + H2O → Sn-Glycero-3-phosphoethanolamine + H+ + Tetradecenoate (n-C14:1)  (cytosol)
   Genes: WP_080918216.1

90. Lysophospholipase L2 (2-acylglycerophosphoethanolamine, n-C16:0), EC 3.1.1.5
   2-Acyl-sn-glycero-3-phosphoethanolamine (n-C16:0) + H2O → Sn-Glycero-3-phosphoethanolamine + H+ + Hexadecanoate (n-C16:0)  (cytosol)
   Genes: WP_080918216.1

91. Lysophospholipase L2 (2-acylglycerophosphoethanolamine, n-C16:1)
   2-Acyl-sn-glycero-3-phosphoethanolamine (n-C16:1) + H2O → Sn-Glycero-3-phosphoethanolamine + H+ + Hexadecenoate (n-C16:1)  (cytosol)
   Genes: WP_080918216.1

92. Lysophospholipase L2 (2-acylglycerophosphoethanolamine, n-C18:0), EC 3.1.1.5
   2-Acyl-sn-glycero-3-phosphoethanolamine (n-C18:0) + H2O → Sn-Glycero-3-phosphoethanolamine + H+ + Octadecanoate (n-C18:0)  (cytosol)
   Genes: WP_080918216.1

93. Lysophospholipase L2 (2-acylglycerophosphoethanolamine, n-C18:1)
   2-Acyl-sn-glycero-3-phosphoethanolamine (n-C18:1) + H2O → Sn-Glycero-3-phosphoethanolamine + H+ + Octadecenoate (n-C18:1)  (cytosol)
   Genes: WP_080918216.1

94. Lysophospholipase L2 (2-acylglycerophosphoglycerol, n-C12:0)
   2-Acyl-sn-glycero-3-phosphoglycerol (n-C12:0) + H2O → Dodecanoate (n-C12:0) + Glycerophosphoglycerol + H+  (cytosol)
   Genes: WP_080918216.1

95. Glycerophosphodiester phosphodiesterase (Glycerophosphoglycerol), EC 3.1.4.46
   Glycerophosphoglycerol + H2O → Glycerol + Glycerol 3-phosphate + H+  (cytosol)
   Genes: WP_080921819.1

96. Lysophospholipase L2 (2-acylglycerophosphoglycerol, n-C14:0)
   2-Acyl-sn-glycero-3-phosphoglycerol (n-C14:0) + H2O → Glycerophosphoglycerol + H+ + Tetradecanoate (n-C14:0)  (cytosol)
   Genes: WP_080918216.1

97. Lysophospholipase L2 (2-acylglycerophosphoglycerol, n-C14:1)
   2-Acyl-sn-glycero-3-phosphoglycerol (n-C14:1) + H2O → Glycerophosphoglycerol + H+ + Tetradecenoate (n-C14:1)  (cytosol)
   Genes: WP_080918216.1

98. Lysophospholipase L2 (2-acylglycerophosphoglycerol, n-C16:0)
   2-Acyl-sn-glycero-3-phosphoglycerol (n-C16:0) + H2O → Glycerophosphoglycerol + H+ + Hexadecanoate (n-C16:0)  (cytosol)
   Genes: WP_080918216.1

99. Lysophospholipase L2 (2-acylglycerophosphoglycerol, n-C16:1)
   2-Acyl-sn-glycero-3-phosphoglycerol (n-C16:1) + H2O → Glycerophosphoglycerol + H+ + Hexadecenoate (n-C16:1)  (cytosol)
   Genes: WP_080918216.1

100. Lysophospholipase L2 (2-acylglycerophosphoglycerol, n-C18:0)
   2-Acyl-sn-glycero-3-phosphoglycerol (n-C18:0) + H2O → Glycerophosphoglycerol + H+ + Octadecanoate (n-C18:0)  (cytosol)
   Genes: WP_080918216.1

101. Lysophospholipase L2 (2-acylglycerophosphoglycerol, n-C18:1)
   2-Acyl-sn-glycero-3-phosphoglycerol (n-C18:1) + H2O → Glycerophosphoglycerol + H+ + Octadecenoate (n-C18:1)  (cytosol)
   Genes: WP_080918216.1

102. Phosphatidylglycerol phosphate phosphatase (periplasm, n-C14:0), EC 3.1.3.27
   H2O + Phosphatidylglycerophosphate (didodecanoyl, n-C12:0) → Phosphatidylglycerol (didodecanoyl, n-C12:0) + Phosphate  (periplasm)

103. Cardiolipin synthase (periplasmic, n-C12:0)
   2 Phosphatidylglycerol (didodecanoyl, n-C12:0) ⇌ Cardiolipin (tetradodecanoyl, n-C12:0) + Glycerol  (periplasm)
   Genes: WP_080921720.1 or WP_080921791.1

104. Cardiolipin hydrolase (periplasm, n-C12:0)
   Cardiolipin (tetradodecanoyl, n-C12:0) + H2O → H+ + 1,2-didodecanoyl-sn-glycerol 3-phosphate + Phosphatidylglycerol (didodecanoyl, n-C12:0)  (periplasm)

105. Phospholipase A1 (phosphatidate, n-C12:0) (periplasm), EC 3.1.1.32
   H2O + 1,2-didodecanoyl-sn-glycerol 3-phosphate → 2-dodecanoyl-sn-glycerol 3-phosphate + Dodecanoate (n-C12:0)  (periplasm)

106. Phospholipase A2 (phosphatidate, n-C12:0) (periplasm), EC 3.1.1.4
   H2O + 1,2-didodecanoyl-sn-glycerol 3-phosphate → 1-dodecanoyl-sn-glycerol 3-phosphate + Dodecanoate (n-C12:0) + H+  (periplasm)

107. Lysophospholipase L1 (2-acylglycerophosphotidate, n-C12:0) (periplasm), EC 3.1.1.5
   1-dodecanoyl-sn-glycerol 3-phosphate + H2O → Dodecanoate (n-C12:0) + Glycerol 3-phosphate + H+  (periplasm)

108. Phospholipase A1 (phosphatidylglycerol, n-C12:0) (periplasm)
   H2O + Phosphatidylglycerol (didodecanoyl, n-C12:0) → 2-Acyl-sn-glycero-3-phosphoglycerol (n-C12:0) + Dodecanoate (n-C12:0) + H+  (periplasm)

109. Cardiolipin synthase (periplasmic, n-C14:0)
   2 Phosphatidylglycerol (ditetradecanoyl, n-C14:0) ⇌ Cardiolipin (tetratetradecanoyl, n-C14:0) + Glycerol  (periplasm)
   Genes: WP_080921720.1 or WP_080921791.1

110. Cardiolipin hydrolase (periplasm, n-C14:0)
   Cardiolipin (tetratetradecanoyl, n-C14:0) + H2O → H+ + 1,2-ditetradecanoyl-sn-glycerol 3-phosphate + Phosphatidylglycerol (ditetradecanoyl, n-C14:0)  (periplasm)

111. Phospholipase A1 (phosphatidate, n-C14:0) (periplasm), EC 3.1.1.32
   H2O + 1,2-ditetradecanoyl-sn-glycerol 3-phosphate → 2-tetradecanoyl-sn-glycerol 3-phosphate + Tetradecanoate (n-C14:0)  (periplasm)

112. Phospholipase A1 (phosphatidylglycerol, n-C14:0) (periplasm)
   H2O + Phosphatidylglycerol (ditetradecanoyl, n-C14:0) → 2-Acyl-sn-glycero-3-phosphoglycerol (n-C14:0) + H+ + Tetradecanoate (n-C14:0)  (periplasm)

113. Cardiolipin synthase (periplasmic, n-C14:1)
   2 Phosphatidylglycerol (ditetradec-7-enoyl, n-C14:1) ⇌ Cardiolipin (tetratetradec-7-enoyl, n-C14:1) + Glycerol  (periplasm)
   Genes: WP_080921720.1 or WP_080921791.1

114. Cardiolipin hydrolase (periplasm, n-C14:1)
   Cardiolipin (tetratetradec-7-enoyl, n-C14:1) + H2O → H+ + 1,2-ditetradec-7-enoyl-sn-glycerol 3-phosphate + Phosphatidylglycerol (ditetradec-7-enoyl, n-C14:1)  (periplasm)

115. Phospholipase A1 (phosphatidate, n-C14:1) (periplasm), EC 3.1.1.32
   H2O + 1,2-ditetradec-7-enoyl-sn-glycerol 3-phosphate → 2-tetradec-7-enoyl-sn-glycerol 3-phosphate + Tetradecenoate (n-C14:1)  (periplasm)

116. Phospholipase A1 (phosphatidylglycerol, n-C14:1) (periplasm)
   H2O + Phosphatidylglycerol (ditetradec-7-enoyl, n-C14:1) → 2-Acyl-sn-glycero-3-phosphoglycerol (n-C14:1) + H+ + Tetradecenoate (n-C14:1)  (periplasm)

117. Cardiolipin synthase (periplasmic, n-C16:0)
   2 Phosphatidylglycerol (dihexadecanoyl, n-C16:0) ⇌ Cardiolipin (tetrahexadecanoyl, n-C16:0) + Glycerol  (periplasm)
   Genes: WP_080921720.1 or WP_080921791.1

118. Cardiolipin hydrolase (periplasm, n-C16:0)
   Cardiolipin (tetrahexadecanoyl, n-C16:0) + H2O → H+ + 1,2-dihexadecanoyl-sn-glycerol 3-phosphate + Phosphatidylglycerol (dihexadecanoyl, n-C16:0)  (periplasm)

119. Phospholipase A1 (phosphatidate, n-C16:0) (periplasm), EC 3.1.1.32
   H2O + 1,2-dihexadecanoyl-sn-glycerol 3-phosphate → 2-hexadecanoyl-sn-glycerol 3-phosphate + Hexadecanoate (n-C16:0)  (periplasm)

120. Phospholipase A1 (phosphatidylglycerol, n-C16:0) (periplasm)
   H2O + Phosphatidylglycerol (dihexadecanoyl, n-C16:0) → 2-Acyl-sn-glycero-3-phosphoglycerol (n-C16:0) + H+ + Hexadecanoate (n-C16:0)  (periplasm)

121. Cardiolipin synthase (periplasmic, n-C16:1)
   2 Phosphatidylglycerol (dihexadec-9-enoyl, n-C16:1) ⇌ Cardiolipin (tetrahexadec-9-enoyl, n-C16:1) + Glycerol  (periplasm)
   Genes: WP_080921720.1 or WP_080921791.1

122. Cardiolipin hydrolase (periplasm, n-C16:1)
   Cardiolipin (tetrahexadec-9-enoyl, n-C16:1) + H2O → H+ + 1,2-dihexadec-9-enoyl-sn-glycerol 3-phosphate + Phosphatidylglycerol (dihexadec-9-enoyl, n-C16:1)  (periplasm)

123. Phospholipase A1 (phosphatidate, n-C16:1) (periplasm)
   H2O + 1,2-dihexadec-9-enoyl-sn-glycerol 3-phosphate → 2-hexadec-9-enoyl-sn-glycerol 3-phosphate + Hexadecenoate (n-C16:1)  (periplasm)

124. Phospholipase A1 (phosphatidylglycerol, n-C16:1) (periplasm)
   H2O + Phosphatidylglycerol (dihexadec-9-enoyl, n-C16:1) → 2-Acyl-sn-glycero-3-phosphoglycerol (n-C16:1) + H+ + Hexadecenoate (n-C16:1)  (periplasm)

125. Cardiolipin synthase (periplasmic, n-C18:0)
   2 Phosphatidylglycerol (dioctadecanoyl, n-C18:0) ⇌ Cardiolipin (tetraoctadecanoyl, n-C18:0) + Glycerol  (periplasm)
   Genes: WP_080921720.1 or WP_080921791.1

126. Cardiolipin hydrolase (periplasm, n-C18:0)
   Cardiolipin (tetraoctadecanoyl, n-C18:0) + H2O → H+ + 1,2-dioctadecanoyl-sn-glycerol 3-phosphate + Phosphatidylglycerol (dioctadecanoyl, n-C18:0)  (periplasm)

127. Phospholipase A1 (phosphatidate, n-C18:0) (periplasm), EC 3.1.1.32
   H2O + 1,2-dioctadecanoyl-sn-glycerol 3-phosphate → 2-octadecanoyl-sn-glycerol 3-phosphate + Octadecanoate (n-C18:0)  (periplasm)

128. Phospholipase A1 (phosphatidylglycerol, n-C18:0) (periplasm)
   H2O + Phosphatidylglycerol (dioctadecanoyl, n-C18:0) → 2-Acyl-sn-glycero-3-phosphoglycerol (n-C18:0) + H+ + Octadecanoate (n-C18:0)  (periplasm)

129. Cardiolipin synthase (periplasmic, n-C18:1)
   2 Phosphatidylglycerol (dioctadec-11-enoyl, n-C18:1) ⇌ Cardiolipin (tetraoctadec-11-enoyl, n-C18:1) + Glycerol  (periplasm)
   Genes: WP_080921720.1 or WP_080921791.1

130. Cardiolipin hydrolase (periplasm, n-C18:1)
   Cardiolipin (tetraoctadec-11-enoyl, n-C18:1) + H2O → H+ + 1,2-dioctadec-11-enoyl-sn-glycerol 3-phosphate + Phosphatidylglycerol (dioctadec-11-enoyl, n-C18:1)  (periplasm)

131. Phospholipase A1 (phosphatidate, n-C18:1) (periplasm)
   H2O + 1,2-dioctadec-11-enoyl-sn-glycerol 3-phosphate → 2-octadec-11-enoyl-sn-glycerol 3-phosphate + Octadecenoate (n-C18:1)  (periplasm)

132. Phospholipase A1 (phosphatidylglycerol, n-C18:1) (periplasm)
   H2O + Phosphatidylglycerol (dioctadec-11-enoyl, n-C18:1) → 2-Acyl-sn-glycero-3-phosphoglycerol (n-C18:1) + H+ + Octadecenoate (n-C18:1)  (periplasm)

133. Phosphatidylglycerol phosphate phosphatase (periplasm, n-C14:0)
   H2O + Phosphatidylglycerophosphate (ditetradecanoyl, n-C14:0) → Phosphatidylglycerol (ditetradecanoyl, n-C14:0) + Phosphate  (periplasm)

134. Phosphatidylglycerol phosphate phosphatase (periplasm, n-C14:1)
   H2O + Phosphatidylglycerophosphate (ditetradec-7-enoyl, n-C14:1) → Phosphatidylglycerol (ditetradec-7-enoyl, n-C14:1) + Phosphate  (periplasm)

135. Phosphatidylglycerol phosphate phosphatase (periplasm, n-C16:0), EC 3.1.3.27
   H2O + Phosphatidylglycerophosphate (dihexadecanoyl, n-C16:0) → Phosphatidylglycerol (dihexadecanoyl, n-C16:0) + Phosphate  (periplasm)

136. Phosphatidylglycerol phosphate phosphatase (periplasm, n-C16:1), EC 3.1.3.27
   H2O + Phosphatidylglycerophosphate (dihexadec-9-enoyl, n-C16:1) → Phosphatidylglycerol (dihexadec-9-enoyl, n-C16:1) + Phosphate  (periplasm)

137. Phosphatidylglycerol phosphate phosphatase (periplasm, n-C18:0), EC 3.1.3.27
   H2O + Phosphatidylglycerophosphate (dioctadecanoyl, n-C18:0) → Phosphatidylglycerol (dioctadecanoyl, n-C18:0) + Phosphate  (periplasm)

138. Phosphatidylglycerol phosphate phosphatase (periplasm, n-C18:1), EC 3.1.3.27
   H2O + Phosphatidylglycerophosphate (dioctadec-11-enoyl, n-C18:1) → Phosphatidylglycerol (dioctadec-11-enoyl, n-C18:1) + Phosphate  (periplasm)

139. Phospholipase A1 (phosphatidylethanolamine, n-C12:0) (periplasm)
   H2O + Phosphatidylethanolamine (didodecanoyl, n-C12:0) → 2-Acyl-sn-glycero-3-phosphoethanolamine (n-C12:0) + Dodecanoate (n-C12:0) + H+  (periplasm)

140. Phospholipase A1 (phosphatidylethanolamine, n-C14:0) (periplasm)
   H2O + Phosphatidylethanolamine (ditetradecanoyl, n-C14:0) → 2-Acyl-sn-glycero-3-phosphoethanolamine (n-C14:0) + H+ + Tetradecanoate (n-C14:0)  (periplasm)

141. Phospholipase A1 (phosphatidylethanolamine, n-C14:1) (periplasm)
   H2O + Phosphatidylethanolamine (ditetradec-7-enoyl, n-C14:1) → 2-Acyl-sn-glycero-3-phosphoethanolamine (n-C14:1) + H+ + Tetradecenoate (n-C14:1)  (periplasm)

142. Phospholipase A1 (phosphatidylethanolamine, n-C16:0) (periplasm), EC 3.1.1.32
   H2O + Phosphatidylethanolamine (dihexadecanoyl, n-C16:0) → 2-Acyl-sn-glycero-3-phosphoethanolamine (n-C16:0) + H+ + Hexadecanoate (n-C16:0)  (periplasm)

143. Phospholipase A1 (phosphatidylethanolamine, n-C16:1) (periplasm)
   H2O + Phosphatidylethanolamine (dihexadec-9enoyl, n-C16:1) → 2-Acyl-sn-glycero-3-phosphoethanolamine (n-C16:1) + H+ + Hexadecenoate (n-C16:1)  (periplasm)

144. Phospholipase A1 (phosphatidylethanolamine, n-C18:0) (periplasm), EC 3.1.1.32
   H2O + Phosphatidylethanolamine (dioctadecanoyl, n-C18:0) → 2-Acyl-sn-glycero-3-phosphoethanolamine (n-C18:0) + H+ + Octadecanoate (n-C18:0)  (periplasm)

145. Phospholipase A1 (phosphatidylethanolamine, n-C18:1) (periplasm)
   H2O + Phosphatidylethanolamine (dioctadec-11-enoyl, n-C18:1) → 2-Acyl-sn-glycero-3-phosphoethanolamine (n-C18:1) + H+ + Octadecenoate (n-C18:1)  (periplasm)

Genes: WP_080921524.1, WP_080917819.1, WP_006203723.1, WP_080919050.1, WP_080920367.1, WP_080919812.1, WP_080921835.1, WP_080920400.1, WP_080921720.1, WP_080921791.1, WP_080919326.1, WP_080921929.1, WP_080918086.1, WP_080921819.1, WP_080918216.1, WP_080920995.1, WP_080921862.1, WP_080921937.1, WP_080921631.1, WP_080921525.1